Organism: Carica papaya
Source: MapMan bin assignment (PLAZA 5.0)

Genes assigned to this bin (1):
- Cpa.g.sc8.57

MapMan bin: Cellular respiration > tricarboxylic acid cycle > succinate dehydrogenase complex > components > component SDH5
Identifier: 2.3.6.1.5
Parent bin: Cellular respiration > tricarboxylic acid cycle > succinate dehydrogenase complex > components
